Protein sumoylation in Taenia asiatica

Class: Protein modification. Proteins placed by automatic annotation (unreviewed entries).

Other members. Genes: TASK_LOCUS701 (A0A0R3VTV7), TASK_LOCUS1617 (A0A0R3VW22)
